Potri.010G204800 targets (part 4 of 5)
Populus trichocarpa, PlantRegMap

Method: promoter scan with the factor's binding motif, no further support

Genes with the motif in their promoter, continued:
Potri.003G071000, Potri.001G003100, Potri.006G033100, Potri.014G081000, Potri.001G110000, Potri.014G154000, Potri.011G128400, Potri.005G205900, Potri.001G426200, Potri.004G223000, Potri.009G028100, Potri.001G121200, Potri.015G090200, Potri.017G137100, Potri.004G062800, Potri.001G068400, Potri.005G101800, Potri.015G026800, Potri.009G027100, Potri.015G148200, Potri.003G051000, Potri.014G173800, Potri.010G067800, Potri.001G394100, Potri.004G081300,
Potri.006G051400, Potri.010G113000, Potri.015G113300, Potri.004G059800, Potri.005G175800, Potri.015G107600, Potri.019G016500, Potri.017G147500, Potri.006G197000, Potri.002G040600, Potri.014G026500, Potri.004G213200, Potri.001G159200, Potri.008G088500, Potri.007G125300, Potri.002G141700, Potri.012G023600, Potri.008G132600, Potri.001G232700, Potri.008G090900, Potri.016G031700, Potri.014G178300, Potri.005G048600, Potri.012G038300, Potri.013G035000,
Potri.005G175000, Potri.004G001700, Potri.016G115600, Potri.006G280300, Potri.002G255100, Potri.018G103500, Potri.007G085300, Potri.001G248200, Potri.008G199300, Potri.004G060800, Potri.001G424300, Potri.015G043900, Potri.006G204200, Potri.013G070200, Potri.006G146900, Potri.015G125000, Potri.019G017300, Potri.001G066800, Potri.007G016600, Potri.005G030900, Potri.012G085300, Potri.015G126600, Potri.009G161100, Potri.016G106800, Potri.004G136500,
Potri.014G100000, Potri.016G099900, Potri.011G094100, Potri.004G104900, Potri.005G218000, Potri.001G036100, Potri.005G098300, Potri.006G213000, Potri.005G143800, Potri.019G064700, Potri.010G164400, Potri.010G180800, Potri.006G081800, Potri.010G062000, Potri.001G446100, Potri.003G059200, Potri.019G028900, Potri.001G193100, Potri.011G138000, Potri.004G046200, Potri.013G029800, Potri.005G130300, Potri.003G048900, Potri.001G278000, Potri.005G119900,
Potri.001G168700, Potri.004G122500, Potri.013G092600, Potri.010G133900, Potri.014G119600, Potri.005G163200, Potri.016G060900, Potri.003G009900, Potri.001G158300, Potri.008G124900, Potri.002G076600, Potri.001G002600, Potri.006G269400, Potri.010G227000, Potri.006G241600, Potri.006G254300, Potri.004G189400, Potri.014G052200, Potri.013G122800, Potri.008G092100, Potri.005G240900, Potri.018G120200, Potri.011G134400, Potri.001G380500, Potri.001G178000,
Potri.018G122800, Potri.008G102700, Potri.005G184900, Potri.006G148300, Potri.011G160600, Potri.T127900, Potri.002G142600, Potri.003G011900, Potri.009G142800, Potri.006G013400, Potri.012G036100, Potri.016G106900, Potri.010G052400, Potri.001G037800, Potri.001G224600, Potri.014G038900, Potri.003G139600, Potri.006G257100, Potri.004G044500, Potri.019G059000, Potri.014G001300, Potri.014G081100, Potri.018G067900, Potri.012G046100, Potri.013G148400,
Potri.T168600, Potri.015G078100, Potri.003G183700, Potri.001G176300, Potri.004G181900, Potri.010G179400, Potri.005G054100, Potri.001G114100, Potri.005G059500, Potri.015G103100, Potri.014G032400, Potri.006G198500, Potri.013G056300, Potri.006G115500, Potri.014G041600, Potri.012G093600, Potri.004G223100, Potri.007G042100, Potri.001G214100, Potri.T048200, Potri.004G041500, Potri.001G087200, Potri.012G137500, Potri.016G010300, Potri.011G085700,
Potri.004G056200, Potri.012G000200, Potri.006G046000, Potri.002G055000, Potri.012G115800, Potri.011G103300, Potri.018G022300, Potri.013G009000, Potri.010G063600, Potri.001G001300, Potri.005G005500, Potri.006G125000, Potri.001G203600, Potri.010G005500, Potri.011G052800, Potri.001G297800, Potri.002G150900, Potri.001G067700, Potri.002G007800, Potri.012G117200, Potri.002G179100, Potri.006G023400, Potri.001G070300, Potri.016G110300, Potri.012G074800,
Potri.012G089100, Potri.005G158600, Potri.006G149800, Potri.005G002800, Potri.002G213500, Potri.013G125800, Potri.016G026100, Potri.010G149500, Potri.008G094100, Potri.004G121800, Potri.016G038100, Potri.018G057200, Potri.009G010800, Potri.006G110700, Potri.013G116200, Potri.014G141100, Potri.017G086800, Potri.017G092800, Potri.002G238400, Potri.016G058100, Potri.012G026100, Potri.017G061200, Potri.014G000900, Potri.012G091800, Potri.011G111100,
Potri.016G133800, Potri.002G225200, Potri.008G214300, Potri.016G122700, Potri.014G005300, Potri.008G095300, Potri.003G002200, Potri.004G185500, Potri.002G247800, Potri.009G112000, Potri.001G432400, Potri.010G158900, Potri.018G056800, Potri.017G012400, Potri.002G230400, Potri.016G116800, Potri.001G070600, Potri.018G012600, Potri.008G067900, Potri.019G070900, Potri.010G216200, Potri.014G142600, Potri.001G271700, Potri.003G022300, Potri.018G010000,
Potri.002G075500, Potri.014G087800, Potri.001G150500, Potri.017G054200, Potri.003G109400, Potri.006G132800, Potri.001G358500, Potri.008G105500, Potri.002G114800, Potri.005G190700, Potri.007G114500, Potri.001G465500, Potri.005G000700, Potri.006G178600, Potri.002G065000, Potri.016G121900, Potri.011G119700, Potri.012G092800, Potri.017G035400, Potri.005G105700, Potri.002G075300, Potri.T157500, Potri.001G167100, Potri.006G206600, Potri.005G169700,
Potri.006G101800, Potri.008G146900, Potri.004G216300, Potri.018G120000, Potri.019G040700, Potri.003G110900, Potri.008G109200, Potri.001G077400, Potri.008G124700, Potri.001G256000, Potri.007G033000, Potri.018G066600, Potri.004G046700, Potri.001G357800, Potri.001G174100, Potri.001G179000, Potri.008G101200, Potri.010G206800, Potri.004G111900, Potri.011G084500, Potri.019G133600, Potri.005G259600, Potri.002G063800, Potri.007G144400, Potri.019G058900,
Potri.T126800, Potri.016G065700, Potri.004G060400, Potri.T078400, Potri.005G085600, Potri.003G160600, Potri.004G191700, Potri.009G007300, Potri.018G059200, Potri.006G065800, Potri.006G097700, Potri.009G027200, Potri.001G203100, Potri.001G168600, Potri.008G056400, Potri.006G187800, Potri.T070500, Potri.003G033500, Potri.019G110700, Potri.001G044200, Potri.001G336800, Potri.006G234100, Potri.004G145700, Potri.015G082800, Potri.004G056100,
Potri.005G028500, Potri.019G073900, Potri.018G013200, Potri.006G176500, Potri.009G116300, Potri.017G062400, Potri.004G180100, Potri.019G035000, Potri.006G211700, Potri.010G046900, Potri.014G112700, Potri.002G193900, Potri.015G067800, Potri.004G106900, Potri.001G329400, Potri.001G118800, Potri.003G096300, Potri.008G117900, Potri.017G000500, Potri.003G045400, Potri.003G178400, Potri.010G163300, Potri.008G178100, Potri.009G049100, Potri.008G045800,
Potri.004G087200, Potri.008G168300, Potri.008G213200, Potri.004G192400, Potri.003G121000, Potri.002G103000, Potri.001G060800, Potri.006G091500, Potri.018G046400, Potri.011G101300, Potri.018G108200, Potri.001G270800, Potri.018G074400, Potri.014G109600, Potri.013G115100, Potri.014G132700, Potri.001G356200, Potri.010G069700, Potri.013G121000, Potri.019G056700, Potri.006G228400, Potri.011G036300, Potri.004G078600, Potri.016G090400, Potri.015G138600,
Potri.005G121600, Potri.018G123300, Potri.011G061700, Potri.015G089100, Potri.007G091300, Potri.012G119800, Potri.019G111400, Potri.016G063200, Potri.012G026600, Potri.004G225300, Potri.008G066700, Potri.015G000400, Potri.013G152900, Potri.T117800, Potri.006G254800, Potri.007G129000, Potri.002G076700, Potri.008G003300, Potri.008G190800, Potri.015G119000, Potri.010G046500, Potri.007G042900, Potri.013G061200, Potri.003G133800, Potri.015G053400,
Potri.010G141000, Potri.003G165800, Potri.018G146000, Potri.001G086900, Potri.011G029200, Potri.008G005600, Potri.006G056600, Potri.009G117200, Potri.017G133400, Potri.001G221400, Potri.013G148000, Potri.008G061700, Potri.015G036700, Potri.005G031200, Potri.019G073000, Potri.002G170200, Potri.003G059500, Potri.010G159700, Potri.010G227500, Potri.013G013800, Potri.014G079400, Potri.006G271200, Potri.004G060300, Potri.013G021200, Potri.012G052200,
Potri.T121700, Potri.001G424900, Potri.001G095400, Potri.012G055300, Potri.006G190000, Potri.013G093700, Potri.009G169300, Potri.019G016800, Potri.005G071200, Potri.010G069400, Potri.009G069700, Potri.010G015300, Potri.008G059800, Potri.007G011100, Potri.002G130700, Potri.011G037400, Potri.017G119300, Potri.004G059700, Potri.003G093300, Potri.018G072900, Potri.002G015900, Potri.003G163200, Potri.015G010400, Potri.006G175900, Potri.011G031300,
Potri.011G116700, Potri.010G179200, Potri.003G214700, Potri.005G121800, Potri.013G097700, Potri.002G058500, Potri.017G137300, Potri.005G097800, Potri.019G122700, Potri.018G087700, Potri.012G069800, Potri.002G188200, Potri.010G202200, Potri.009G031100, Potri.T051500, Potri.006G012500, Potri.001G032400, Potri.008G036400, Potri.004G068200, Potri.004G001200, Potri.013G073500, Potri.019G027400, Potri.001G380600, Potri.001G055500, Potri.006G200500,
Potri.010G238400, Potri.006G184500, Potri.019G002200, Potri.013G025100, Potri.019G001700, Potri.005G058500, Potri.008G042900, Potri.004G216000, Potri.003G033200, Potri.011G017200, Potri.001G397900, Potri.014G150700, Potri.010G044100, Potri.014G158700, Potri.T004000, Potri.015G001900, Potri.001G330400, Potri.009G104400, Potri.007G081400, Potri.002G158700, Potri.013G151400, Potri.013G154300, Potri.014G096600, Potri.005G219500, Potri.019G009500,
Potri.006G070700, Potri.002G122900, Potri.011G049500, Potri.003G001400, Potri.018G010700, Potri.012G097100, Potri.010G200500, Potri.006G193500, Potri.006G049100, Potri.019G065600, Potri.008G140800, Potri.012G108700, Potri.003G122400, Potri.012G066400, Potri.002G073100, Potri.011G031100, Potri.005G170400, Potri.T106900, Potri.010G213500, Potri.010G091500, Potri.T157200, Potri.007G115900, Potri.016G045800, Potri.001G285600, Potri.003G197100,
Potri.013G030100, Potri.010G040100, Potri.010G095800, Potri.013G025800, Potri.009G050400, Potri.011G059800, Potri.015G112700, Potri.005G078400, Potri.001G452800, Potri.008G076800, Potri.011G132700, Potri.013G017900, Potri.015G080900, Potri.013G113200, Potri.007G046400, Potri.006G052200, Potri.018G037100, Potri.001G083500, Potri.014G103600, Potri.011G169300, Potri.010G093300, Potri.018G063500, Potri.015G013800, Potri.006G246800, Potri.T060900,
Potri.001G066900, Potri.018G092100, Potri.016G091900, Potri.006G158500, Potri.001G314500, Potri.001G318700, Potri.012G112600, Potri.001G403500, Potri.010G126000, Potri.003G075300, Potri.006G143200, Potri.001G304900, Potri.001G350100, Potri.017G003300, Potri.008G088300, Potri.010G078000, Potri.015G074500, Potri.006G014900, Potri.005G080100, Potri.019G128800, Potri.006G188500, Potri.014G012300, Potri.019G132300, Potri.001G127000, Potri.005G256500,
Potri.001G041700, Potri.005G243500, Potri.012G121100, Potri.004G019800, Potri.001G331400, Potri.014G070300, Potri.016G031100, Potri.001G273300, Potri.010G057700, Potri.002G106000, Potri.018G139700, Potri.015G054800, Potri.012G055000, Potri.013G054500, Potri.006G196200, Potri.011G126800, Potri.013G047900, Potri.T174400, Potri.003G199500, Potri.011G039800, Potri.002G180000, Potri.017G116100, Potri.003G005700, Potri.017G042200, Potri.006G190700,
Potri.011G076800, Potri.010G192000, Potri.008G002900, Potri.006G114100, Potri.014G056900, Potri.003G067600, Potri.010G090400, Potri.008G094300, Potri.017G019600, Potri.005G060000, Potri.012G116200, Potri.002G115800, Potri.013G098900, Potri.006G125900, Potri.006G080700, Potri.011G123600, Potri.017G100100, Potri.002G159900, Potri.005G220600, Potri.003G073700, Potri.001G378900, Potri.012G096200, Potri.012G095600, Potri.008G200400, Potri.016G040700,
Potri.018G014100, Potri.005G089400, Potri.019G010200, Potri.001G288600, Potri.001G100100, Potri.016G113000, Potri.014G065600, Potri.007G095000, Potri.017G124800, Potri.005G220900, Potri.014G102700, Potri.013G149900, Potri.001G393500, Potri.001G310800, Potri.008G153900, Potri.019G021600, Potri.011G113900, Potri.005G148000, Potri.010G059800, Potri.017G095900, Potri.008G133500, Potri.012G020200, Potri.006G200200, Potri.007G093500, Potri.006G120600,
Potri.018G094800, Potri.007G057600, Potri.010G034600, Potri.011G106800, Potri.006G055600, Potri.006G147700, Potri.007G118900, Potri.001G188600, Potri.011G139500, Potri.T086000, Potri.016G092100, Potri.008G074800, Potri.016G030700, Potri.003G086500, Potri.013G114100, Potri.012G068900, Potri.004G139100, Potri.015G110200, Potri.008G014200, Potri.008G124300, Potri.019G059100, Potri.004G029100, Potri.001G358200, Potri.003G111700, Potri.004G053100,
Potri.003G105000, Potri.019G064300, Potri.006G015800, Potri.001G440200, Potri.010G014000, Potri.T117600, Potri.T143600, Potri.012G077800, Potri.013G048100, Potri.014G150000, Potri.017G141100, Potri.015G002100, Potri.006G177700, Potri.010G241900, Potri.001G377500, Potri.002G077500, Potri.010G096500, Potri.019G075200, Potri.001G413900, Potri.001G015400, Potri.010G172100, Potri.001G130500, Potri.009G051400, Potri.011G063200, Potri.001G432700,
Potri.006G066500, Potri.004G046800, Potri.001G117100, Potri.001G297500, Potri.014G123800, Potri.007G045100, Potri.017G082400, Potri.011G059200, Potri.009G057100, Potri.007G095300, Potri.017G078800, Potri.002G086400, Potri.015G013200, Potri.010G040600, Potri.001G325000, Potri.001G026700, Potri.008G040700, Potri.007G031300, Potri.001G019400, Potri.014G000400, Potri.013G073700, Potri.001G264400, Potri.002G040900, Potri.010G147600, Potri.002G217100,
Potri.001G468700, Potri.012G117600, Potri.004G199100, Potri.018G081500, Potri.001G237000, Potri.003G109700, Potri.005G146400, Potri.010G079400, Potri.004G126400, Potri.010G239100, Potri.017G054000, Potri.T134800, Potri.018G111100, Potri.002G148000, Potri.011G109900, Potri.001G060200, Potri.005G172800, Potri.002G137900, Potri.009G153300, Potri.006G065400, Potri.004G030700, Potri.003G200200, Potri.019G029100, Potri.011G108000, Potri.012G100700,
Potri.002G082200, Potri.016G022600, Potri.008G053000, Potri.002G118800, Potri.018G104600, Potri.002G172800, Potri.010G253600, Potri.002G091900, Potri.010G153300, Potri.008G164800, Potri.006G140400, Potri.017G110200, Potri.002G204900, Potri.008G138400, Potri.010G103500, Potri.001G358900, Potri.014G125800, Potri.T086300, Potri.008G193400, Potri.017G022600, Potri.006G267600, Potri.018G098400, Potri.018G096200, Potri.002G101800, Potri.007G067400,
Potri.009G032800, Potri.011G050900, Potri.005G152600, Potri.007G039200, Potri.003G196000, Potri.010G034800, Potri.004G227200, Potri.005G124600, Potri.001G113200, Potri.016G130000, Potri.008G092500, Potri.017G070000, Potri.018G096700, Potri.014G037200, Potri.011G017100, Potri.002G114600, Potri.008G048100, Potri.001G369600, Potri.002G097600, Potri.010G173200, Potri.019G063800, Potri.T087900, Potri.001G210600, Potri.008G046000, Potri.016G032800,
Potri.003G067700, Potri.002G035400, Potri.014G146500, Potri.008G213500, Potri.017G068000, Potri.005G106200, Potri.003G117500, Potri.017G055700, Potri.018G093300, Potri.014G029000, Potri.014G138300, Potri.007G035300, Potri.013G060400, Potri.006G219400, Potri.013G069000, Potri.003G066800, Potri.015G126100, Potri.003G048500, Potri.012G105200, Potri.004G189800, Potri.001G113800, Potri.008G026200, Potri.003G179800, Potri.004G178400, Potri.001G138400,
Potri.010G157100, Potri.003G161300, Potri.008G142300, Potri.001G142100, Potri.017G105800, Potri.005G238600, Potri.006G160100, Potri.006G055300, Potri.010G190900, Potri.005G014600, Potri.017G087700, Potri.011G090900, Potri.011G094600, Potri.T065900, Potri.002G143300, Potri.001G309100, Potri.005G108000, Potri.019G124100, Potri.006G195200, Potri.006G100800, Potri.015G100900, Potri.001G425000, Potri.010G168500, Potri.008G148000, Potri.001G339200,
Potri.019G099300, Potri.018G013100, Potri.014G100900, Potri.009G051000, Potri.006G221300, Potri.015G010900, Potri.002G200700, Potri.014G106700, Potri.013G028100, Potri.016G141500, Potri.017G013900, Potri.006G175000, Potri.019G033500, Potri.001G419400, Potri.006G265600, Potri.015G116600, Potri.002G167100, Potri.006G169700, Potri.006G096800, Potri.009G116200, Potri.T167300, Potri.017G087500, Potri.016G035500, Potri.014G073100, Potri.004G048700,
Potri.003G083500, Potri.003G164500, Potri.019G108400, Potri.013G121200, Potri.016G001700, Potri.019G111500, Potri.003G148600, Potri.004G062500, Potri.007G039700, Potri.006G229900, Potri.007G092700, Potri.002G034600, Potri.014G171200, Potri.004G154400, Potri.014G093600, Potri.001G072400, Potri.003G089500, Potri.001G306300, Potri.010G162900, Potri.003G143400, Potri.012G118100, Potri.012G135500, Potri.003G109300, Potri.002G161100, Potri.006G071400,
Potri.014G100700, Potri.011G112300, Potri.013G101800, Potri.007G000700, Potri.018G063100, Potri.006G148600, Potri.017G142000, Potri.005G174600, Potri.013G082600, Potri.006G120700, Potri.T091800, Potri.008G170900, Potri.005G143900, Potri.005G095200, Potri.010G093100, Potri.005G191900, Potri.013G121600, Potri.010G250000, Potri.015G052800, Potri.008G143100, Potri.003G217800, Potri.001G140500, Potri.016G086300, Potri.017G075100, Potri.004G053400,
Potri.002G205400, Potri.015G089800, Potri.013G094800, Potri.005G235900, Potri.005G178200, Potri.014G101300, Potri.015G061400, Potri.014G078100, Potri.001G236800, Potri.009G089200, Potri.016G078000, Potri.006G255900, Potri.006G112600, Potri.013G113000, Potri.005G074800, Potri.017G146900, Potri.007G037600, Potri.010G123100, Potri.001G422800, Potri.011G019800, Potri.016G120000, Potri.014G032500, Potri.004G199600, Potri.014G114300, Potri.014G185300,
Potri.002G003700, Potri.015G048300, Potri.007G047700, Potri.001G375000, Potri.003G023100, Potri.001G345400, Potri.013G122300, Potri.011G097400, Potri.019G041100, Potri.013G044200, Potri.012G132300, Potri.007G026500, Potri.T098000, Potri.018G132700, Potri.014G015000, Potri.009G104100, Potri.007G064700, Potri.001G211700, Potri.005G218500, Potri.002G103400, Potri.016G136400, Potri.015G105700, Potri.013G158600, Potri.019G001300, Potri.T076900,
Potri.008G147200, Potri.015G135200, Potri.006G015000, Potri.013G075600, Potri.019G070500, Potri.007G022600, Potri.014G029300, Potri.001G171700, Potri.019G088100, Potri.010G094500, Potri.008G192700, Potri.005G206100, Potri.012G021700, Potri.002G093900, Potri.001G420900, Potri.005G079700, Potri.002G125200, Potri.005G055300, Potri.003G126700, Potri.018G126200, Potri.014G064800, Potri.001G454600, Potri.010G151400, Potri.012G073200, Potri.008G008600,
Potri.010G251600, Potri.016G141400, Potri.015G073900, Potri.014G131300, Potri.001G159300, Potri.014G007400, Potri.018G140300, Potri.005G066500, Potri.010G076200, Potri.006G159000, Potri.010G015800, Potri.001G361600, Potri.011G095900, Potri.008G018100, Potri.013G042300, Potri.011G084600, Potri.014G191900, Potri.019G095800, Potri.015G092400, Potri.008G144300, Potri.014G130000, Potri.013G060600, Potri.002G118500, Potri.004G211800, Potri.016G075600,
Potri.002G220800, Potri.015G069000, Potri.005G025100, Potri.006G193300, Potri.009G009100, Potri.001G224300, Potri.001G294700, Potri.009G103900, Potri.008G024700, Potri.006G181900, Potri.005G064000, Potri.012G128800, Potri.003G163800, Potri.018G021000, Potri.009G084600, Potri.001G342400, Potri.004G197700, Potri.018G137600, Potri.008G045400, Potri.002G092800, Potri.010G148700, Potri.012G058500, Potri.006G084900, Potri.011G004100, Potri.009G057600,
Potri.T003900, Potri.005G092000, Potri.003G053500, Potri.004G059400, Potri.007G034300, Potri.003G074100, Potri.005G128100, Potri.008G040500, Potri.010G183000, Potri.001G266700, Potri.008G043900, Potri.016G120600, Potri.T179600, Potri.010G111900, Potri.006G241700, Potri.010G062900, Potri.002G237500, Potri.001G454800, Potri.008G039600, Potri.009G068100, Potri.018G082500, Potri.010G134800, Potri.018G027800, Potri.003G178700, Potri.001G331500,
Potri.005G236000, Potri.006G076300, Potri.T094800, Potri.014G176500, Potri.001G369900, Potri.004G212400, Potri.003G166200, Potri.007G036800, Potri.005G002900, Potri.015G036000, Potri.007G026700, Potri.011G019600, Potri.017G070400, Potri.T088300, Potri.018G064000, Potri.005G018500, Potri.009G048900, Potri.016G028300, Potri.009G034000, Potri.002G079200, Potri.017G010800, Potri.002G237700, Potri.013G108400, Potri.017G115500, Potri.002G092100,
Potri.017G010300, Potri.014G080600, Potri.T035800, Potri.013G012200, Potri.005G239800, Potri.011G169500, Potri.017G042300, Potri.006G011200, Potri.005G093400, Potri.008G098600, Potri.001G132500, Potri.009G091000, Potri.001G211000, Potri.003G041100, Potri.005G027100, Potri.008G182400, Potri.002G244900, Potri.003G004900, Potri.008G129400, Potri.011G066000, Potri.004G024700, Potri.004G162700, Potri.018G118400, Potri.005G074900, Potri.005G180600,
Potri.006G025800, Potri.001G003900, Potri.014G121400, Potri.003G021100, Potri.005G253500, Potri.016G071100, Potri.009G106800, Potri.006G214700, Potri.001G419600, Potri.010G118400, Potri.008G195500, Potri.004G048300, Potri.006G143000, Potri.003G114100, Potri.002G016500, Potri.008G090100, Potri.006G136500, Potri.002G065500, Potri.014G002700, Potri.011G088200, Potri.008G041000, Potri.005G061000, Potri.015G101300, Potri.003G205900, Potri.007G057100,
Potri.001G236400, Potri.011G165800, Potri.001G013200, Potri.004G123700, Potri.007G051500, Potri.001G249700, Potri.019G019300, Potri.017G144400, Potri.T135000, Potri.006G226200, Potri.018G101300, Potri.010G190300, Potri.008G055900, Potri.007G049300, Potri.001G445600, Potri.011G049400, Potri.001G390200, Potri.010G158400, Potri.011G149200, Potri.001G014800, Potri.008G052200, Potri.010G172400, Potri.010G165900, Potri.009G116900, Potri.019G022300,
Potri.001G326100, Potri.006G274000, Potri.006G112500, Potri.009G014600, Potri.015G103300, Potri.015G043500, Potri.001G267500, Potri.T117900, Potri.004G228700, Potri.016G079400, Potri.008G082400, Potri.001G360300, Potri.015G105000, Potri.009G023100, Potri.001G275900, Potri.007G110700, Potri.003G155200, Potri.011G117400, Potri.006G230400, Potri.017G022100, Potri.001G104200, Potri.017G084600, Potri.001G284300, Potri.002G104400, Potri.008G054200,
Potri.019G039000, Potri.010G189800, Potri.012G067700, Potri.001G291000, Potri.016G007400, Potri.016G126800, Potri.009G000200, Potri.010G195800, Potri.012G116700, Potri.011G041500, Potri.003G098600, Potri.T073800, Potri.001G186500, Potri.002G207200, Potri.008G058600, Potri.001G056600, Potri.007G080700, Potri.015G107700, Potri.005G179100, Potri.019G129500, Potri.006G244000, Potri.002G242300, Potri.001G471200, Potri.005G113700, Potri.001G438100,
Potri.017G143700, Potri.010G002200, Potri.016G110900, Potri.006G224600, Potri.014G094500, Potri.002G119400, Potri.015G028500, Potri.002G253100, Potri.001G439400, Potri.006G136700, Potri.001G256100, Potri.013G030700, Potri.005G189400, Potri.001G061000, Potri.001G225000, Potri.019G031400, Potri.006G242600, Potri.005G181800, Potri.017G011800, Potri.006G204100, Potri.016G113900, Potri.005G019800, Potri.003G119400, Potri.017G079100, Potri.004G056600,
Potri.004G193100, Potri.010G118300, Potri.004G097800, Potri.006G171100, Potri.007G009100, Potri.013G076900, Potri.018G064900, Potri.019G023500, Potri.018G103200, Potri.019G056200, Potri.009G138500, Potri.010G087300, Potri.006G086300, Potri.001G283100, Potri.001G378700, Potri.018G103300, Potri.010G129500, Potri.003G116900, Potri.002G235200, Potri.011G006700, Potri.017G002700, Potri.006G056400, Potri.004G100600, Potri.001G130600, Potri.011G050000,
Potri.002G219300, Potri.005G136000, Potri.015G078500, Potri.018G064300, Potri.017G036900, Potri.005G039900, Potri.010G142900, Potri.018G112300, Potri.008G145800, Potri.002G189900, Potri.007G084300, Potri.003G119000, Potri.005G044500, Potri.T014500, Potri.017G061600, Potri.009G090600, Potri.017G040900, Potri.002G048500, Potri.003G068200, Potri.004G226700, Potri.010G102800, Potri.018G085000, Potri.004G027300, Potri.001G268000, Potri.018G036400,
Potri.001G056800, Potri.015G057000, Potri.008G217000, Potri.003G138200, Potri.007G012600, Potri.011G006200, Potri.013G012400, Potri.T101400, Potri.001G130000, Potri.010G110700, Potri.005G203500, Potri.010G172900, Potri.001G238000, Potri.016G120100, Potri.001G065800, Potri.008G166100, Potri.002G098300, Potri.001G357900, Potri.002G224700, Potri.012G071000, Potri.002G247700, Potri.001G313700, Potri.010G247800, Potri.009G159700, Potri.002G067400,
Potri.009G037100, Potri.006G126900, Potri.T122600, Potri.005G000500, Potri.001G163600, Potri.015G056900, Potri.015G119800, Potri.001G306100, Potri.005G209000, Potri.019G036900, Potri.008G108600, Potri.009G106600, Potri.008G210400, Potri.017G078200, Potri.009G114200, Potri.005G160200, Potri.011G078100, Potri.015G092200, Potri.004G058800, Potri.005G040400, Potri.007G098100, Potri.014G092500, Potri.004G166100, Potri.004G053600, Potri.018G139100,
Potri.016G103100, Potri.018G100000, Potri.007G071200, Potri.010G072600, Potri.017G019800, Potri.008G031200, Potri.004G001000, Potri.003G145200, Potri.002G158100, Potri.009G040700, Potri.004G095800, Potri.010G130400, Potri.014G042300, Potri.005G163700, Potri.010G210400, Potri.012G140300, Potri.010G155900, Potri.006G171200, Potri.006G068600, Potri.010G101900, Potri.009G014700, Potri.011G138500, Potri.004G123400, Potri.006G187600, Potri.011G101000,
Potri.014G077800, Potri.014G142000, Potri.001G185000, Potri.013G019300, Potri.017G105000, Potri.006G067300, Potri.009G169000, Potri.015G021200, Potri.012G133000, Potri.007G098200, Potri.T078100, Potri.010G232800, Potri.001G166000, Potri.005G193300, Potri.017G144200, Potri.004G005600, Potri.007G044400, Potri.008G055100, Potri.005G253800, Potri.009G148200, Potri.004G023700, Potri.006G079600, Potri.018G067400, Potri.001G242400, Potri.014G175400,
Potri.014G059000, Potri.005G093200, Potri.010G006700, Potri.017G107000, Potri.003G149800, Potri.016G144100, Potri.012G083300, Potri.014G164900, Potri.009G115500, Potri.019G002700, Potri.014G077400, Potri.012G046500, Potri.014G067800, Potri.004G227300, Potri.007G026800, Potri.005G241000, Potri.005G084100, Potri.005G062500, Potri.006G172200, Potri.001G161000, Potri.011G037300, Potri.010G180500, Potri.005G197200, Potri.009G073900, Potri.005G105000,
Potri.001G108900, Potri.T001400, Potri.002G051500, Potri.002G262400, Potri.007G119100, Potri.001G080800, Potri.005G007900, Potri.008G098800, Potri.003G040500, Potri.010G186700, Potri.006G188100, Potri.006G077900, Potri.003G163400, Potri.006G216500, Potri.007G038800, Potri.008G007400, Potri.001G092400, Potri.013G002700, Potri.003G172500, Potri.008G055300, Potri.011G062300, Potri.004G058300, Potri.001G395900, Potri.004G061200, Potri.001G116700,
Potri.001G441500, Potri.001G399000, Potri.001G070800, Potri.018G061800, Potri.004G095000, Potri.003G099600, Potri.014G138800, Potri.T085900, Potri.006G043000, Potri.017G037800, Potri.002G228600, Potri.012G041100, Potri.T146800, Potri.002G083200, Potri.014G116400, Potri.008G180000, Potri.015G144600, Potri.011G058900, Potri.003G170100, Potri.008G051300, Potri.004G075700, Potri.006G221500, Potri.006G168000, Potri.009G138100, Potri.T147100,
Potri.016G033400, Potri.007G130000, Potri.008G154600, Potri.014G084700, Potri.006G265300, Potri.009G141700, Potri.018G137300, Potri.007G065800, Potri.005G175700, Potri.012G135000, Potri.014G153000, Potri.012G101300, Potri.018G113300, Potri.001G267200, Potri.017G049400, Potri.015G118900, Potri.013G112800, Potri.008G023800, Potri.T071300, Potri.005G096800, Potri.010G254500, Potri.006G229800, Potri.003G083800, Potri.016G123800, Potri.010G041400,
Potri.014G129700, Potri.014G087400, Potri.006G189100, Potri.014G070900, Potri.001G135400, Potri.003G140900, Potri.009G111100, Potri.001G187500, Potri.011G090100, Potri.003G152100, Potri.008G039100, Potri.004G084900, Potri.019G058200, Potri.017G089000, Potri.006G019200, Potri.002G242700, Potri.003G095600, Potri.008G083000, Potri.010G244100, Potri.T115200, Potri.005G143300, Potri.006G073900, Potri.T098200, Potri.010G093200, Potri.007G023200,
Potri.006G085000, Potri.003G119900, Potri.002G032000, Potri.012G016800, Potri.006G123200, Potri.014G127000, Potri.012G039900, Potri.011G028900, Potri.016G057700, Potri.001G350400, Potri.014G044600, Potri.001G090300, Potri.001G455500, Potri.002G152800, Potri.001G124100, Potri.019G107800, Potri.001G357200, Potri.002G155900, Potri.014G012100, Potri.005G150400, Potri.010G248900, Potri.006G115100, Potri.001G268800, Potri.007G088500, Potri.014G155100,
Potri.001G348500, Potri.002G064900, Potri.005G043200, Potri.017G143900, Potri.007G092100, Potri.011G147000, Potri.T047500, Potri.T152800, Potri.009G022300, Potri.005G155300, Potri.003G021700, Potri.002G218800, Potri.005G178400, Potri.019G067400, Potri.014G155200, Potri.009G009500, Potri.006G092400, Potri.002G133200, Potri.014G191600, Potri.003G100900, Potri.018G052100, Potri.010G254200, Potri.017G018700, Potri.001G144700, Potri.008G021200,
Potri.014G083200, Potri.009G161800, Potri.018G080900, Potri.017G119800, Potri.015G029000, Potri.005G260400, Potri.006G191600, Potri.014G070500, Potri.004G081000, Potri.002G207700, Potri.T047100, Potri.001G211800, Potri.005G215400, Potri.014G172800, Potri.002G009600, Potri.003G205500, Potri.006G037000, Potri.014G076800, Potri.016G132600, Potri.006G227200, Potri.010G142800, Potri.010G090100, Potri.009G026700, Potri.006G130400, Potri.006G043300,
Potri.001G216200, Potri.006G121600, Potri.018G093000, Potri.018G030000, Potri.004G175100, Potri.002G189700, Potri.016G081900, Potri.005G206400, Potri.014G055800, Potri.001G267100, Potri.010G161900, Potri.004G018200, Potri.005G096500, Potri.011G073600, Potri.001G057800, Potri.013G130800, Potri.006G136400, Potri.017G101000, Potri.004G220100, Potri.008G038200, Potri.003G010800, Potri.012G010800, Potri.008G151100, Potri.008G181000, Potri.002G251700,
Potri.009G004800, Potri.014G152500, Potri.014G024000, Potri.018G069400, Potri.006G281300, Potri.003G062000, Potri.016G022800, Potri.006G194500, Potri.002G186900, Potri.007G016700, Potri.009G042600, Potri.T048400, Potri.014G094700, Potri.011G015800, Potri.001G196800, Potri.005G084800, Potri.014G062700, Potri.008G186000, Potri.008G025300, Potri.011G121000, Potri.018G080500, Potri.005G162300, Potri.010G223600, Potri.010G133700, Potri.001G429200,
Potri.011G143900, Potri.012G059600, Potri.007G141400, Potri.001G439200, Potri.010G250100, Potri.018G141200, Potri.015G106000, Potri.002G223200, Potri.010G235300, Potri.004G073900, Potri.001G342500, Potri.001G247800, Potri.007G020200, Potri.003G172800, Potri.003G149600, Potri.004G174800, Potri.010G065500, Potri.014G107100, Potri.016G087400, Potri.001G465800, Potri.009G026200, Potri.001G044500, Potri.012G086700, Potri.009G026600, Potri.010G001200
